Type VII secretion system in Staphylospora marina SCSIO 07575

Genome GCF_003856495.1 (Bacilli); 1 of 11 orthologous groups present.

- EccE, Type VII secretion system protein EccE (COG6050): EG886_RS01955 (WP_124726559.1, 130 aa)
Not found in this genome: EccA (COG1223), EccB (COG6049), EccC (COG6062), EspE (COG6052), EspF (COG6053), EspG (COG6054), EspH (COG6055), EspJ (COG6056), EspK (COG6057), EssA (COG6051)
